# Chromatin organisation > nucleosome remodeling > SWR1 chromatin remodeling complex > component SWC6

Organism: Medicago truncatula
Source: MapMan bin assignment (PLAZA 5.0)

Genes assigned to this bin (1):
- Medtr3g465690

Identifier: 12.4.4.3
Parent bin: Chromatin organisation > nucleosome remodeling > SWR1 chromatin remodeling complex
